NAD(+) biosynthesis in Roseibium suaedae

Class: Cofactor biosynthesis. Proteins placed by automatic annotation (unreviewed entries).

Sub-pathway: iminoaspartate from L-aspartate (oxidase route)
Step 1 of 1: L-aspartate oxidase (EC 1.4.3.16). Genes: SAMN05444272_0709 (A0A1M7B2D9)
  L-aspartate + O2 = iminosuccinate + H2O2 [RHEA:25876]

Sub-pathway: quinolinate from L-kynurenine
Step 2 of 3: kynureninase (EC 3.7.1.3). Genes: kynU (SAMN05444272_0475, A0A1M7A9U2)
  L-kynurenine + H2O = anthranilate + L-alanine + H(+) [RHEA:16813]
  3-hydroxy-L-kynurenine + H2O = 3-hydroxyanthranilate + L-alanine + H(+) [RHEA:25143]

Sub-pathway: quinolinate from iminoaspartate
Step 1 of 1: quinolinate synthase (EC 2.5.1.72). Genes: nadA (SAMN05444272_0708, A0A1M7B234)
  iminosuccinate + dihydroxyacetone phosphate = quinolinate + phosphate + 2 H2O + H(+) [RHEA:25888]

Sub-pathway: nicotinate D-ribonucleotide from quinolinate
Step 1 of 1: nicotinate-nucleotide diphosphorylase (carboxylating) (EC 2.4.2.19). Genes: SAMN05444272_0710 (A0A1M7B2A4)
  nicotinate beta-D-ribonucleotide + CO2 + diphosphate = quinolinate + 5-phospho-alpha-D-ribose 1-diphosphate + 2 H(+) [RHEA:12733]

Sub-pathway: deamido-NAD(+) from nicotinate D-ribonucleotide
Step 1 of 1: nicotinate-nucleotide adenylyltransferase (EC 2.7.7.18). Genes: nadD (SAMN05444272_0278, A0A1M6ZLS8)
  nicotinate beta-D-ribonucleotide + ATP + H(+) = deamido-NAD(+) + diphosphate [RHEA:22860]

Sub-pathway: NAD(+) from deamido-NAD(+) (L-Gln route)
Step 1 of 1: NAD(+) synthase (glutamine-hydrolyzing) (EC 6.3.5.1). Genes: nadE (SAMN05444272_3268, A0A1M7LNU2)
  deamido-NAD(+) + L-glutamine + ATP + H2O = L-glutamate + AMP + diphosphate + NAD(+) + H(+) [RHEA:24384]
